Organism: Rattus norvegicus (translated from human by orthology)

Regulation collected from pathway and interaction resources:
Myc (Myc proto-oncogene protein) activates [this gene product] [SPIKE; PMID 17093053]
A0A0G2JSI8 regulates transcription of [this gene product] [HTRIdb; PMID 20610535]
Sox9 (Transcription factor SOX-9) induces transcription of [this gene product] [ExTRI, NTNU.Curated; PMID 21991335]
Binding partners, no direction known: Smad3 [NetPath, SPIKE; PMID 16449645]; [this gene product] [HPRD, NetPath; PMID 10944119, 16449645]

Target: Xpo4
Identifier: D3ZQI6